Organism: Cyclobacterium lianum. Proteins placed by automatic annotation (unreviewed entries).

Member: dTDP-4-dehydrorhamnose 3,5-epimerase (EC 5.1.3.13). Genes: SAMN04488057_10198 (A0A1M7HY71)
  dTDP-4-dehydro-6-deoxy-alpha-D-glucose = dTDP-4-dehydro-beta-L-rhamnose [RHEA:16969]
Member: dTDP-4-dehydrorhamnose reductase (EC 1.1.1.133). Genes: SAMN04488057_105345 (A0A1M7NI20)
  dTDP-beta-L-rhamnose + NADP(+) = dTDP-4-dehydro-beta-L-rhamnose + NADPH + H(+) [RHEA:21796]

Pathway: dTDP-L-rhamnose biosynthesis (carbohydrate biosynthesis) in Cyclobacterium lianum.
